# Aminoacyl-tRNA biosynthesis - Vibrio atlanticus
KEGG pathway vsp00970
Organism: Vibrio atlanticus (Prokaryotes > Bacteria > other Gammaproteobacteria > Vibrio)
Derived from the reference map by orthology, which does not show that the pathway is active here.
Class: Genetic Information Processing > Translation

Reactions:
  L-Tyrosine => L-Tyrosyl-tRNA(Tyr). ATP + L-Tyrosine + tRNA(Tyr) <=> AMP + Diphosphate + L-Tyrosyl-tRNA(Tyr) (R02918, EC 6.1.1.1). Catalysed by tyrosyl-tRNA synthetase: VS_2497.
  L-Alanine => L-Alanyl-tRNA. ATP + L-Alanine + tRNA(Ala) <=> AMP + Diphosphate + L-Alanyl-tRNA (R03038, EC 6.1.1.7). Catalysed by alanyl-tRNA synthetase: VS_0624, VS_2583.
  L-Arginine => L-Arginyl-tRNA(Arg). ATP + L-Arginine + tRNA(Arg) <=> AMP + Diphosphate + L-Arginyl-tRNA(Arg) (R03646, EC 6.1.1.19). Catalysed by arginyl-tRNA synthetase: VS_2230.
  L-Asparagine => L-Asparaginyl-tRNA(Asn). ATP + L-Asparagine + tRNA(Asn) <=> AMP + Diphosphate + L-Asparaginyl-tRNA(Asn) (R03648, EC 6.1.1.22). Catalysed by asparaginyl-tRNA synthetase: VS_1809.
  L-Cysteine => L-Cysteinyl-tRNA(Cys). ATP + L-Cysteine + tRNA(Cys) <=> AMP + Diphosphate + L-Cysteinyl-tRNA(Cys) (R03650, EC 6.1.1.16). Catalysed by cysteinyl-tRNA synthetase: VS_2014.
  L-Glutamine => Glutaminyl-tRNA. ATP + L-Glutamine + tRNA(Gln) <=> AMP + Diphosphate + Glutaminyl-tRNA (R03652, EC 6.1.1.18). Catalysed by glutaminyl-tRNA synthetase: VS_2259.
  Glycine => Glycyl-tRNA(Gly). ATP + Glycine + tRNA(Gly) <=> AMP + Diphosphate + Glycyl-tRNA(Gly) (R03654, EC 6.1.1.14). Catalysed by glycyl-tRNA synthetase alpha chain: VS_0033; glycyl-tRNA synthetase beta chain: VS_0032.
  L-Histidine => L-Histidyl-tRNA(His). ATP + L-Histidine + tRNA(His) <=> AMP + Diphosphate + L-Histidyl-tRNA(His) (R03655, EC 6.1.1.21). Catalysed by histidyl-tRNA synthetase: VS_0620.
  L-Isoleucine => L-Isoleucyl-tRNA(Ile). ATP + L-Isoleucine + tRNA(Ile) <=> AMP + Diphosphate + L-Isoleucyl-tRNA(Ile) (R03656, EC 6.1.1.5). Catalysed by isoleucyl-tRNA synthetase: VS_0536.
  L-Leucine => L-Leucyl-tRNA. ATP + L-Leucine + tRNA(Leu) <=> AMP + Diphosphate + L-Leucyl-tRNA (R03657, EC 6.1.1.4). Catalysed by leucyl-tRNA synthetase: VS_0718.
  L-Lysine => L-Lysyl-tRNA. ATP + L-Lysine + tRNA(Lys) <=> AMP + Diphosphate + L-Lysyl-tRNA (R03658, EC 6.1.1.6). Catalysed by lysyl-tRNA synthetase, class II: VS_0517.
  L-Methionine => L-Methionyl-tRNA. ATP + L-Methionine + tRNA(Met) <=> AMP + Diphosphate + L-Methionyl-tRNA (R03659, EC 6.1.1.10). Catalysed by methionyl-tRNA synthetase: VS_1009.
  L-Methionyl-tRNA + 10-Formyltetrahydrofolate <=> Tetrahydrofolate + N-Formylmethionyl-tRNA (R03940, EC 2.1.2.9). Catalysed by methionyl-tRNA formyltransferase: VS_3127.
  L-Phenylalanine => L-Phenylalanyl-tRNA(Phe). ATP + L-Phenylalanine + tRNA(Phe) <=> AMP + Diphosphate + L-Phenylalanyl-tRNA(Phe) (R03660, EC 6.1.1.20). Catalysed by phenylalanyl-tRNA synthetase alpha chain: pheS (VS_1766); phenylalanyl-tRNA synthetase beta chain: pheT (VS_1765).
  L-Proline => L-Prolyl-tRNA(Pro). ATP + L-Proline + tRNA(Pro) <=> AMP + Diphosphate + L-Prolyl-tRNA(Pro) (R03661, EC 6.1.1.15). Catalysed by prolyl-tRNA synthetase: VS_2368.
  L-Serine => L-Seryl-tRNA(Ser). ATP + L-Serine + tRNA(Ser) <=> AMP + Diphosphate + L-Seryl-tRNA(Ser) (R03662, EC 6.1.1.11). Catalysed by seryl-tRNA synthetase: VS_2043.
  L-Threonine => L-Threonyl-tRNA(Thr). ATP + L-Threonine + tRNA(Thr) <=> AMP + Diphosphate + L-Threonyl-tRNA(Thr) (R03663, EC 6.1.1.3). Catalysed by threonyl-tRNA synthetase: VS_1228.
  L-Tryptophan => L-Tryptophanyl-tRNA(Trp). ATP + L-Tryptophan + tRNA(Trp) <=> AMP + Diphosphate + L-Tryptophanyl-tRNA(Trp) (R03664, EC 6.1.1.2). Catalysed by tryptophanyl-tRNA synthetase: VS_2866, VS_II0839.
  L-Valine => L-Valyl-tRNA(Val). ATP + L-Valine + tRNA(Val) <=> AMP + Diphosphate + L-Valyl-tRNA(Val) (R03665, EC 6.1.1.9). Catalysed by valyl-tRNA synthetase: VS_2732.
  L-Aspartate => L-Aspartyl-tRNA(Asp). tRNA(Asp) + L-Aspartate + ATP <=> L-Aspartyl-tRNA(Asp) + Diphosphate + AMP (R05577, EC 6.1.1.12). Catalysed by aspartyl-tRNA synthetase: VS_1104.
  L-Glutamate => L-Glutamyl-tRNA(Glu). tRNA(Glu) + L-Glutamate + ATP <=> L-Glutamyl-tRNA(Glu) + Diphosphate + AMP (R05578, EC 6.1.1.17). Catalysed by glutamyl-tRNA synthetase: VS_0769.
  L-Serine => L-Seryl-tRNA(Sec). ATP + L-Serine + tRNA(Sec) <=> AMP + Diphosphate + L-Seryl-tRNA(Sec) (R08218, EC 6.1.1.11). Catalysed by seryl-tRNA synthetase: VS_2043.

Other genes on the map:
  VS_IIt1239: tRNA-Ala [K14218]
  VS_t0051: tRNA-Ala [K14218]
  VS_t0567: tRNA-Ala [K14218]
  VS_t2989: tRNA-Ala [K14218]
  VS_t0068: tRNA-Arg [K14219]
  VS_t0890: tRNA-Arg [K14219]
  VS_t2571: tRNA-Arg [K14219]
  VS_t2572: tRNA-Arg [K14219]
  VS_t2573: tRNA-Arg [K14219]
  VS_t2574: tRNA-Arg [K14219]
  VS_t2575: tRNA-Arg [K14219]
  VS_t2576: tRNA-Arg [K14219]
  VS_t2577: tRNA-Arg [K14219]
  VS_t2579: tRNA-Arg [K14219]
  VS_t0979: tRNA-Asn [K14220]
  VS_t2698: tRNA-Asn [K14220]
  VS_t2701: tRNA-Asn [K14220]
  VS_t2706: tRNA-Asn [K14220]
  VS_t2708: tRNA-Asn [K14220]
  VS_t0312: tRNA-Asp [K14221]
  VS_t0573: tRNA-Asp [K14221]
  VS_t2711: tRNA-Asp [K14221]
  VS_t2984: tRNA-Asp [K14221]
  VS_t3057: tRNA-Asp [K14221]
  VS_t3103: tRNA-Asp [K14221]
  VS_IIt0642: tRNA-Cys [K14222]
  VS_IIt0646: tRNA-Cys [K14222]
  VS_IIt0649: tRNA-Cys [K14222]
  VS_IIt0652: tRNA-Cys [K14222]
  VS_t1952: tRNA-Cys [K14222]
  VS_t0732: tRNA-Gln [K14223]
  VS_t0734: tRNA-Gln [K14223]
  VS_t0736: tRNA-Gln [K14223]
  VS_t0738: tRNA-Gln [K14223]
  VS_t0741: tRNA-Gln [K14223]
  VS_IIt1242: tRNA-Glu [K14224]
  VS_t0048: tRNA-Glu [K14224]
  VS_t3111: tRNA-Glu [K14224]
  VS_IIt0521: tRNA-Gly [K14225]
  VS_IIt0522: tRNA-Gly [K14225]
  VS_IIt0643: tRNA-Gly [K14225]
  VS_IIt0650: tRNA-Gly [K14225]
  VS_t0256: tRNA-Gly [K14225]
  VS_t0259: tRNA-Gly [K14225]
  VS_t0261: tRNA-Gly [K14225]
  VS_t0264: tRNA-Gly [K14225]
  VS_t1949: tRNA-Gly [K14225]
  VS_t1951: tRNA-Gly [K14225]
  VS_t2975: tRNA-Gly [K14225]
  VS_t0069: tRNA-His [K14226]
  VS_t0072: tRNA-His [K14226]
  VS_t2990: tRNA-Ile [K14227]
  VS_IIt0644: tRNA-Leu [K14228]
  VS_IIt0648: tRNA-Leu [K14228]
  VS_IIt0651: tRNA-Leu [K14228]
  VS_t0727: tRNA-Leu [K14228]
  VS_t0729: tRNA-Leu [K14228]
  VS_t0731: tRNA-Leu [K14228]
  VS_t0733: tRNA-Leu [K14228]
  VS_t0735: tRNA-Leu [K14228]
  VS_t0737: tRNA-Leu [K14228]
  VS_t0739: tRNA-Leu [K14228]
  VS_t0743: tRNA-Leu [K14228]
  VS_t1950: tRNA-Leu [K14228]
  VS_t2486: tRNA-Leu [K14228]
  VS_t2725: tRNA-Leu [K14228]
  VS_IIt1241: tRNA-Lys [K14229]
  VS_t0049: tRNA-Lys [K14229]
  VS_t3110: tRNA-Lys [K14229]
  VS_t0258: tRNA-Met [K14230]
  VS_t0260: tRNA-Met [K14230]
  VS_t0263: tRNA-Met [K14230]
  VS_t0396: tRNA-Met [K14230]
  VS_t0728: tRNA-Met [K14230]
  VS_t0730: tRNA-Met [K14230]
  VS_t0740: tRNA-Met [K14230]
  VS_t0744: tRNA-Met [K14230]
  VS_t2485: tRNA-Met [K14230]
  VS_t2695: tRNA-Phe [K14231]
  VS_t2697: tRNA-Phe [K14231]
  VS_t2700: tRNA-Phe [K14231]
  VS_t2704: tRNA-Phe [K14231]
  VS_t0070: tRNA-Pro [K14232]
  VS_t0073: tRNA-Pro [K14232]
  VS_t0761: tRNA-Pro [K14232]
  VS_IIt1231: tRNA-Ser [K14233]
  VS_t0059: tRNA-Ser [K14233]
  VS_t0944: tRNA-Ser [K14233]
  VS_t0948: tRNA-Ser [K14233]
  VS_t1131: tRNA-Ser [K14233]
  VS_t2578: tRNA-Ser [K14233]
  VS_t2580: tRNA-Ser [K14233]
  VS_t2696: tRNA-Thr [K14234]
  VS_t2699: tRNA-Thr [K14234]
  VS_t2705: tRNA-Thr [K14234]
  VS_t2707: tRNA-Thr [K14234]
  VS_t2713: tRNA-Thr [K14234]
  VS_t2974: tRNA-Thr [K14234]
  VS_t2977: tRNA-Thr [K14234]
  VS_t0313: tRNA-Trp [K14235]
  VS_t3102: tRNA-Trp [K14235]
  VS_t2173: tRNA-Tyr [K14236]
  VS_t2174: tRNA-Tyr [K14236]
  VS_t2175: tRNA-Tyr [K14236]
  VS_t2176: tRNA-Tyr [K14236]
  VS_t2177: tRNA-Tyr [K14236]
  VS_t2178: tRNA-Tyr [K14236]
  VS_t2179: tRNA-Tyr [K14236]
  VS_t2976: tRNA-Tyr [K14236]
  VS_IIt1238: tRNA-Val [K14237]
  VS_IIt1240: tRNA-Val [K14237]
  VS_t0052: tRNA-Val [K14237]
  VS_t1670: tRNA-Val [K14237]
  VS_t3109: tRNA-Val [K14237]
